Pyrimidine biosynthesis in Thioalkalivibrio nitratireducens DSM 14787

Genome GCF_000321415.2 (Gammaproteobacteria); 10 of 10 orthologous groups present.

- PyrB, Asparta (COG0540; Hte carbamoyltransferase, catalytic subunit): TVNIR_RS01415 (WP_015257169.1, 335 aa), TVNIR_RS17790 (WP_015260471.1, 358 aa)
- PyrC, Dihydroorotase (COG0418; EC 3.5.2.3): TVNIR_RS05455 (WP_015257983.1, 345 aa)
  (S)-dihydroorotate + H2O = N-carbamoyl-L-aspartate + H(+)
- AllB, Dihydroorotase (COG0044; EC 3.5.2.3): TVNIR_RS01410 (WP_015257168.1, 430 aa)
  (S)-dihydroorotate + H2O = N-carbamoyl-L-aspartate + H(+)
- PyrD, Dihydroorotate dehydrogenase (COG0167; EC 1.3.5.2): TVNIR_RS07090 (WP_015258312.1, 340 aa)
  (S)-dihydroorotate + a quinone = orotate + a quinol
- PyrE, Orotate phosphoribosyltransferase (COG0461; EC 2.4.2.10): TVNIR_RS17835 (WP_015260480.1, 214 aa)
  orotidine 5'-phosphate + diphosphate = orotate + 5-phospho-alpha-D-ribose 1-diphosphate
- PyrF, Orotidine-5'-phosphate decarboxylase (COG0284; EC 4.1.1.23): TVNIR_RS08470 (WP_043739531.1, 242 aa)
  orotidine 5'-phosphate + H(+) = UMP + CO2
- Adk, Adenylate kinase (COG0563; EC 2.7.4.3): TVNIR_RS17170 (WP_015260345.1, 217 aa)
  AMP + ATP = 2 ADP
- PyrH, Uridylate kinase (COG0528; EC 2.7.4.22): TVNIR_RS09270 (WP_015258758.1, 244 aa)
  UMP + ATP = UDP + ADP
- Ndk, Nucleoside diphosphate kinase (COG0105; EC 2.7.4.6): TVNIR_RS04060 (WP_015257705.1, 143 aa)
  (1) a ribonucleoside 5'-diphosphate + ATP = a ribonucleoside 5'-triphosphate + ADP. (2) a 2'-deoxyribonucleoside 5'-diphosphate + ATP = a 2'-deoxyribonucleoside 5'-triphosphate + ADP
- PyrG, CTP synthase (UTP-ammonia lyase) (COG0504; EC 6.3.4.2): TVNIR_RS08880 (WP_015258678.1, 554 aa)
  UTP + L-glutamine + ATP + H2O = CTP + L-glutamate + ADP + phosphate + 2 H(+)
